A KEGG organism pathway
Organism: Janthinobacterium agaricidamnosum (Prokaryotes > Bacteria > Betaproteobacteria > Janthinobacterium)
The steps and any description are KEGG's general ones. This genome's genes are matched to them by orthology.

Genes:
- GJA_1780: AMP-binding enzyme family protein [K01897; EC 6.2.1.3]
- GJA_267: AMP-binding enzyme family protein [K01897; EC 6.2.1.3]
- GJA_268: AMP-binding enzyme family protein [K01897; EC 6.2.1.3]
- GJA_4080: AMP-binding enzyme family protein [K01897; EC 6.2.1.3]
- GJA_5220: AMP-binding enzyme family protein [K01897; EC 6.2.1.3]
- GJA_191: NUDIX domain protein [K03426; EC 3.6.1.22]
- GJA_2273: isocitrate dehydrogenase, NADP-dependent [K00031; EC 1.1.1.42]
- icd (GJA_3952): isocitrate dehydrogenase, NADP-dependent [K00031; EC 1.1.1.42]
- liuE (GJA_6): 3-hydroxy-3-methylglutaryl-CoA lyase [K01640; EC 4.1.3.4]
- GJA_1020: catalase family protein [K03781; EC 1.11.1.6]
- katB (GJA_2091): catalase [K03781; EC 1.11.1.6]
- catA (GJA_2622): catalase [K03781; EC 1.11.1.6]
- GJA_440: catalase family protein [K03781; EC 1.11.1.6]
- GJA_443: catalase family protein [K03781; EC 1.11.1.6]
- katA (GJA_4613): catalase [K03781; EC 1.11.1.6]
- SOD1 (GJA_2749): superoxide dismutase [Cu-Zn] domain protein [K04565; EC 1.15.1.1]
- GJA_5390: copper/zinc superoxide dismutase family protein [K04565; EC 1.15.1.1]
- sodB (GJA_4035): superoxide dismutase [Fe] [K04564; EC 1.15.1.1]

Name of this pathway: Peroxisome - Janthinobacterium agaricidamnosum
KEGG pathway jag04146
Class: Cellular Processes > Transport and catabolism

Peroxisomes are essential organelles that play a key role in redox signalling and lipid homeostasis. They contribute to many crucial metabolic processes such as fatty acid oxidation, biosynthesis of ether lipids and free radical detoxification. The biogenesis of peroxisomes starts with the early peroxins PEX3, PEX16 and PEX19 and proceeds via several steps. The import of membrane proteins into peroxisomes needs PEX19 for recognition, targeting and insertion via docking at PEX3. Matrix proteins in the cytosol are recognized by peroxisomal targeting signals (PTS) and transported to the docking complex at the peroxisomal membrane. Peroxisomes' deficiencies lead to severe and often fatal inherited peroxisomal disorders (PD). PDs are usually classified in two groups. The first group is disorders of peroxisome biogenesis which include Zellweger syndrome, and the second group is single peroxisomal enzyme deficiencies.
